# Cell cycle organisation > mitosis and meiosis > meiotic recombination > meiotic crossover > class I interference-sensitive crossover pathway

Organism: Trochodendron aralioides
Source: MapMan bin assignment (PLAZA 5.0)

Cell cycle organisation > mitosis and meiosis > meiotic recombination > meiotic crossover > class I interference-sensitive crossover pathway > DNA helicase (RCK/MER3) (1):
TAR371G1183

Cell cycle organisation > mitosis and meiosis > meiotic recombination > meiotic crossover > class I interference-sensitive crossover pathway > MSH4-MSH5 Holliday junction stabilizing heterodimer (2):
TAR375G0818, TAR626G0282

Cell cycle organisation > mitosis and meiosis > meiotic recombination > meiotic crossover > class I interference-sensitive crossover pathway > transverse filament protein of synaptonemal complex (ZYP1/ZIP1) (1):
- TAR628G0803

Cell cycle organisation > mitosis and meiosis > meiotic recombination > meiotic crossover > class I interference-sensitive crossover pathway > SHOC1-PTD heterodimer (2):
TAR625G0361 TAR367G0001

Cell cycle organisation > mitosis and meiosis > meiotic recombination > meiotic crossover > class I interference-sensitive crossover pathway > accessory protein (SPO22/ZIP4) (1):
- TAR365G0304

Cell cycle organisation > mitosis and meiosis > meiotic recombination > meiotic crossover > class I interference-sensitive crossover pathway > double Holliday junction resolving protein (MLH3) (1):
TAR628G0231

Cell cycle organisation > mitosis and meiosis > meiotic recombination > meiotic crossover > class I interference-sensitive crossover pathway > pachytene checkpoint protein (PCH2/CRC1) (1):
- TAR371G0588

Cell cycle organisation > mitosis and meiosis > meiotic recombination > meiotic crossover > class I interference-sensitive crossover pathway > accessory protein (HEI10/ZIP3) (1):
- TAR624G0400

Identifier: 13.3.5.5.1
Parent bin: Cell cycle organisation > mitosis and meiosis > meiotic recombination > meiotic crossover
Child terms with annotated genes: Cell cycle organisation > mitosis and meiosis > meiotic recombination > meiotic crossover > class I interference-sensitive crossover pathway > DNA helicase (RCK/MER3) (1); Cell cycle organisation > mitosis and meiosis > meiotic recombination > meiotic crossover > class I interference-sensitive crossover pathway > MSH4-MSH5 Holliday junction stabilizing heterodimer (2); Cell cycle organisation > mitosis and meiosis > meiotic recombination > meiotic crossover > class I interference-sensitive crossover pathway > transverse filament protein of synaptonemal complex (ZYP1/ZIP1) (1); Cell cycle organisation > mitosis and meiosis > meiotic recombination > meiotic crossover > class I interference-sensitive crossover pathway > SHOC1-PTD heterodimer (2); Cell cycle organisation > mitosis and meiosis > meiotic recombination > meiotic crossover > class I interference-sensitive crossover pathway > accessory protein (SPO22/ZIP4) (1); Cell cycle organisation > mitosis and meiosis > meiotic recombination > meiotic crossover > class I interference-sensitive crossover pathway > double Holliday junction resolving protein (MLH3) (1); Cell cycle organisation > mitosis and meiosis > meiotic recombination > meiotic crossover > class I interference-sensitive crossover pathway > pachytene checkpoint protein (PCH2/CRC1) (1); Cell cycle organisation > mitosis and meiosis > meiotic recombination > meiotic crossover > class I interference-sensitive crossover pathway > accessory protein (HEI10/ZIP3) (1)
